Pyruvate metabolism in unclassified Blautia (metagenomic species pangenome msp_1718)
Subsystem of Gut microbiome atlas model msp_1718, a genome-scale metabolic model of unclassified Blautia (metagenomic species pangenome msp_1718). It holds 9 reactions.
The model file names no subsystems; reactions are grouped by the subsystem or pathway that their identifiers have in BiGG, VMH, KEGG or MetaCyc, so a group may be only a fragment of its pathway.

reaction | equation | compartment | EC | gene rule | PMID
ATP:pyruvate,orthophosphate phosphotransferase | PPi + AMP + Phosphoenolpyruvate → ATP + Phosphate + Pyruvate + H+ | cytosol | 2.7.9.1 | - | -
Acetyl-CoA:formate C-acetyltransferase | CoA + Pyruvate → Acetyl-CoA + Formate | cytosol | 2.3.1.54 | - | -
(S)-Malate:NADP+ oxidoreductase(oxaloacetate-decarboxylating) | NAD + L-Malate ⇌ NADH + CO2 + Pyruvate | cytosol | 1.1.1.38, 1.1.1.39, 1.1.1.40, 4.1.1.3 | - | -
(S)-Malate:NADP+ oxidoreductase(oxaloacetate-decarboxylating) | NADP + L-Malate ⇌ NADPH + CO2 + Pyruvate | cytosol | 1.1.1.38, 1.1.1.39, 1.1.1.40, 4.1.1.3 | - | -
Oxaloacetate carboxy-lyase | Oxaloacetate + H+ → CO2 + Pyruvate | cytosol | 4.1.1.3 | - | -
Acetyl phosphate phosphohydrolase | H2O + Acetylphosphate → Phosphate + Acetate + 2 H+ | cytosol | 3.6.1.7 | - | -
S-(2-Hydroxyacyl)glutathione hydrolase | H2O + (R)-S-Lactoylglutathione → GSH + H+ + D-Lactate | cytosol | 3.1.2.6 | - | -
NTP:pyruvate O2-phosphotransferase | Phosphoenolpyruvate + NDP → Pyruvate + NTP | cytosol | 2.7.1.40 | - | -
(R)-S-Lactoylglutathione methylglyoxal-lyase (isomerizing) | (R)-S-Lactoylglutathione → GSH + 2-Oxopropanal | cytosol | 4.4.1.5 | - | -